Pyridoxal 5'-phosphate salvage in Flavobacterium noncentrifugens

Class: Cofactor metabolism. Proteins placed by automatic annotation (unreviewed entries).

Sub-pathway: pyridoxal 5'-phosphate from pyridoxine 5'-phosphate
Step 1 of 1: pyridoxal 5'-phosphate synthase (EC 1.4.3.5). Genes: pdxH (SAMN04487935_3207, A0A1G9BHT8)
  pyridoxine 5'-phosphate + O2 = pyridoxal 5'-phosphate + H2O2 [RHEA:15149]
  pyridoxamine 5'-phosphate + O2 + H2O = pyridoxal 5'-phosphate + H2O2 + NH4(+) [RHEA:15817]
